Chorismate biosynthesis in Thermocrinis minervae

Class: Metabolic intermediate biosynthesis. Proteins placed by automatic annotation (unreviewed entries).

Sub-pathway: chorismate from D-erythrose 4-phosphate and phosphoenolpyruvate
Step 3 of 7: 3-dehydroquinate dehydratase (EC 4.2.1.10). Genes: aroD (SAMN05444391_1052, A0A1M6SJD7)
  3-dehydroquinate = 3-dehydroshikimate + H2O [RHEA:21096]
Step 4 of 7: shikimate dehydrogenase (NADP(+)) (EC 1.1.1.25). Genes: aroE (SAMN05444391_0456, A0A1M6QZN1)
  shikimate + NADP(+) = 3-dehydroshikimate + NADPH + H(+) [RHEA:17737]
Step 5 of 7: shikimate kinase (EC 2.7.1.71). Genes: aroK (SAMN05444391_1353, A0A1M6T9C1)
  shikimate + ATP = 3-phosphoshikimate + ADP + H(+) [RHEA:13121]
Step 6 of 7: 3-phosphoshikimate 1-carboxyvinyltransferase (EC 2.5.1.19). Genes: aroA (SAMN05444391_0200, A0A1M6QE11)
  3-phosphoshikimate + phosphoenolpyruvate = 5-O-(1-carboxyvinyl)-3-phosphoshikimate + phosphate [RHEA:21256]
Step 7 of 7: chorismate synthase (EC 4.2.3.5). Genes: aroC (SAMN05444391_0503, A0A1M6R3L1)
  5-O-(1-carboxyvinyl)-3-phosphoshikimate = chorismate + phosphate [RHEA:21020]
